Phospholipid metabolism in Vagococcus fluvialis bH819

Class: Lipid metabolism. Proteins placed by automatic annotation (unreviewed entries).

Member: acyl phosphate:glycerol-3-phosphate acyltransferase (EC 2.3.1.275). Genes: plsY (FM121_07145, A0A1X6WNK2)
  an acyl phosphate + sn-glycerol 3-phosphate = a 1-acyl-sn-glycero-3-phosphate + phosphate [RHEA:34075]
Member: phosphate acyltransferase (EC 2.3.1.274). Genes: plsX (FM121_05975, A0A1X6WMY6)
  a fatty acyl-[ACP] + phosphate = an acyl phosphate + holo-[ACP] [RHEA:42292]
